Organism: Microbispora triticiradicis. Proteins placed by automatic annotation (unreviewed entries).

Member: glutamate--cysteine ligase (EC 6.3.2.2). Genes: egtA (FED44_23815, A0A5R8YSS5)
  L-cysteine + L-glutamate + ATP = gamma-L-glutamyl-L-cysteine + ADP + phosphate + H(+) [RHEA:13285]
Member: L-histidine N(alpha)-methyltransferase (EC 2.1.1.44). Genes: egtD (FED44_23800, A0A5R8YS61)
  L-histidine + 3 S-adenosyl-L-methionine = hercynine + 3 S-adenosyl-L-homocysteine + 3 H(+) [RHEA:38471]
Member: gamma-glutamyl hercynylcysteine S-oxide synthase (EC 1.14.99.50). Genes: egtB (FED44_23810, A0A5R8YSG5)
  gamma-L-glutamyl-L-cysteine + hercynine + O2 = gamma-L-glutamyl-hercynylcysteine S-oxide + H2O [RHEA:42672]
Member: gamma-glutamyl hercynylcysteine S-oxide hydrolase (EC 3.5.1.118). Genes: egtC (FED44_23805, A0A5R8YSH9)
  gamma-L-glutamyl-hercynylcysteine S-oxide + H2O = S-(hercyn-2-yl)-L-cysteine S-oxide + L-glutamate [RHEA:42684]

Pathway: ergothioneine biosynthesis (amino-acid biosynthesis) in Microbispora triticiradicis.
